Archaeal ribosomal proteins in Haloferax volcanii DS2

Genome GCF_000025685.1 (Euryarchaeota); 24 of 33 orthologous groups present.

- Rpl7Ae, Ribosomal protein L7Ae (RNA K-turn-binding protein) (COG1358): HVO_RS17925 (WP_004042964.1, 120 aa)
- RPP1A, Ribosomal protein L12E/L44/L45/RPP1/RPP2 (COG2058): HVO_RS18015 (WP_004043001.1, 113 aa)
- RPL15A, Ribosomal protein L15E (COG1632): HVO_RS07395 (WP_004044372.1, 196 aa)
- RPL18A, Ribosomal protein L18E (COG1727): HVO_RS18135 (WP_004043025.1, 116 aa)
- RPL19A, Ribosomal protein L19E (COG2147): HVO_RS16990 (WP_004042571.1, 151 aa)
- RPL20A, Ribosomal protein L20A (L18A) (COG2157): HVO_RS05265 (WP_004045220.1, 58 aa)
- RPL21A, Ribosomal protein L21E (COG2139): HVO_RS17985 (WP_004042991.1, 96 aa)
- RPL24A, Ribosomal protein L24E (COG2075): HVO_RS17935 (WP_004042968.1, 66 aa)
- RPL31A, Ribosomal protein L31E (COG2097): HVO_RS05255 (WP_004045216.1, 92 aa)
- Rpl32e, Ribosomal protein L32E (COG1717): HVO_RS16995 (WP_013035418.1, 235 aa)
- RPL43A, Ribosomal protein L37AE/L43A (COG1997): HVO_RS07845 (WP_004044282.1, 89 aa)
- RPL37A, Ribosomal protein L37E (COG2126): HVO_RS20305 (WP_004042936.1, 58 aa)
- RPL39, Ribosomal protein L39E (COG2167): HVO_RS05250 (WP_004045214.1, 50 aa)
- RPL40A, Ribosomal protein L40E (COG1552): HVO_RS06810 (WP_004044485.1, 48 aa)
- RPL42A, Ribosomal protein L44E (COG1631): HVO_RS08070 (WP_004044234.1, 93 aa)
- RPS3A, Ribosomal protein S3AE (COG1890): HVO_RS10205 (WP_013035666.1, 220 aa)
- RPS4A, Ribosomal protein S4E (COG1471): HVO_RS17020 (WP_004042591.1, 247 aa)
- RPS6A, Ribosomal protein S6E (S10) (COG2125): HVO_RS13475 (WP_004041717.1, 133 aa)
- RPS8A, Ribosomal protein S8E (COG2007): HVO_RS16125 (WP_004042262.1, 125 aa)
- RPS17A, Ribosomal protein S17E (COG1383): HVO_RS16635 (WP_004042417.1, 62 aa)
- RPS19A, Ribosomal protein S19E (S16A) (COG2238): HVO_RS13620 (WP_004041740.1, 151 aa)
- RPS24A, Ribosomal protein S24E (COG2004): HVO_RS13795 (WP_004041777.1, 101 aa)
- RPS27A, Ribosomal protein S27E (COG2051): HVO_RS08065 (WP_004044235.1, 64 aa)
- RPS28A, Ribosomal protein S28E/S33 (COG2053): HVO_RS17930 (WP_004042966.1, 74 aa)
Not found in this genome: RPL13 (COG4352), RPL14A (COG2163), RPL30E (COG1911), RPL34A (COG2174), Rpl35A (COG2451), RPS25 (COG4901), RPS26B (COG4830), RPS27ae (COG1998), RPS30 (COG4919)
